Organism: Triticum aestivum
Source: MapMan bin assignment (PLAZA 5.0)

Genes assigned to this bin (2):
- LOC123093991 (uncharacterized LOC123093991)
- LOC123106150 (uncharacterized LOC123106150)

MapMan bin: Coenzyme metabolism > chlorophyll metabolism > chlorophyll homeostasis > regulatory factor (BCM)
Identifier: 7.13.3.1
Parent bin: Coenzyme metabolism > chlorophyll metabolism > chlorophyll homeostasis
